A KEGG organism pathway
Organism: Mycolicibacterium chitae (Prokaryotes > Bacteria > Actinomycetota > Mycolicibacterium)
Projected from a reference pathway through KEGG orthologs, so not all of it need apply to this organism.

Reactions:
4-Methylbenzyl alcohol => p-Tolualdehyde. 4-Methylbenzyl alcohol + NAD+ <=> p-Tolualdehyde + NADH + H+ (R05282, EC 1.1.1.90). Catalysed by aryl-alcohol dehydrogenase: MCHIJ_36610, MCHIJ_41180.
2-Methylbenzyl alcohol => 2-Methylbenzaldehyde. 2-Methylbenzyl alcohol + NAD+ <=> 2-Methylbenzaldehyde + NADH + H+ (R05348, EC 1.1.1.90). Catalysed by aryl-alcohol dehydrogenase: MCHIJ_36610, MCHIJ_41180.
3-Methylbenzyl alcohol => 3-Methylbenzaldehyde. 3-Methylbenzyl alcohol + NAD+ <=> 3-Methylbenzaldehyde + NADH + H+ (R05347, EC 1.1.1.90). Catalysed by aryl-alcohol dehydrogenase: MCHIJ_36610, MCHIJ_41180.
2-Hydroxy-2,4-pentadienoate => 4-Hydroxy-2-oxopentanoate. 2-Hydroxy-2,4-pentadienoate + H2O <=> 4-Hydroxy-2-oxopentanoate (R02601, EC 4.2.1.80). Catalysed by 2-keto-4-pentenoate hydratase: MCHIJ_19780.
4-Hydroxy-2-oxopentanoate => Pyruvate + Acetaldehyde. Acetaldehyde + Pyruvate <=> 4-Hydroxy-2-oxopentanoate (R00750, EC 4.1.3.39). Catalysed by 4-hydroxy 2-oxovalerate aldolase: bphI-2 (MCHIJ_19800).
Acetaldehyde <=> Acetyl-CoA. Acetaldehyde + CoA + NAD+ <=> Acetyl-CoA + NADH + H+ (R00228, EC 1.2.1.10). Catalysed by acetaldehyde dehydrogenase: MCHIJ_19790.
Toluate => cis-1,2-Dihydroxy-4-methylcyclohexa-3,5-diene-1-carboxylate. Toluate + Oxygen + NADH + H+ <=> cis-1,2-Dihydroxy-4-methylcyclohexa-3,5-diene-1-carboxylate + NAD+ (R05290, EC 1.14.12.-). Catalysed by benzoate/toluate 1,2-dioxygenase subunit alpha: MCHIJ_49640; benzoate/toluate 1,2-dioxygenase subunit beta: MCHIJ_49650; benzoate/toluate 1,2-dioxygenase reductase component: MCHIJ_49660.
o-Toluate => 1,2-Dihydroxy-6-methylcyclohexa-3,5-dienecarboxylate. o-Toluate + Oxygen + NADH + H+ <=> 1,2-Dihydroxy-6-methylcyclohexa-3,5-dienecarboxylate + NAD+ (R05428, EC 1.14.12.-). Catalysed by benzoate/toluate 1,2-dioxygenase subunit alpha: MCHIJ_49640; benzoate/toluate 1,2-dioxygenase subunit beta: MCHIJ_49650; benzoate/toluate 1,2-dioxygenase reductase component: MCHIJ_49660.
m-Methylbenzoate => 1,6-Dihydroxy-5-methylcyclohexa-2,4-dienecarboxylate. m-Methylbenzoate + NADH + Oxygen + H+ <=> 1,6-Dihydroxy-5-methylcyclohexa-2,4-dienecarboxylate + NAD+ (R05665, EC 1.14.12.-). Catalysed by benzoate/toluate 1,2-dioxygenase subunit alpha: MCHIJ_49640; benzoate/toluate 1,2-dioxygenase subunit beta: MCHIJ_49650; benzoate/toluate 1,2-dioxygenase reductase component: MCHIJ_49660.
Toluate => cis-1,2-Dihydroxy-4-methylcyclohexa-3,5-diene-1-carboxylate. Toluate + Oxygen + NADPH + H+ <=> cis-1,2-Dihydroxy-4-methylcyclohexa-3,5-diene-1-carboxylate + NADP+ (R05291, EC 1.14.12.-). Catalysed by benzoate/toluate 1,2-dioxygenase subunit alpha: MCHIJ_49640; benzoate/toluate 1,2-dioxygenase subunit beta: MCHIJ_49650; benzoate/toluate 1,2-dioxygenase reductase component: MCHIJ_49660.

Name of this pathway: Xylene degradation - Mycolicibacterium chitae
KEGG pathway mcht00622
Class: Metabolism > Xenobiotics biodegradation and metabolism
